L-leucine biosynthesis in Seinonella peptonophila

Class: Amino-acid biosynthesis. Proteins placed by automatic annotation (unreviewed entries).

Sub-pathway: L-leucine from 3-methyl-2-oxobutanoate
Step 1 of 4: 2-isopropylmalate synthase (EC 2.3.3.13). Genes: leuA (SAMN05444392_101856, A0A1M4U799)
  3-methyl-2-oxobutanoate + acetyl-CoA + H2O = (2S)-2-isopropylmalate + CoA + H(+) [RHEA:21524]
Step 2 of 4: 3-isopropylmalate dehydratase (EC 4.2.1.33). Genes: leuC (SAMN05444392_102460, A0A1M4VNT1), leuD (SAMN05444392_102461, A0A1M4VPL6)
  (2R,3S)-3-isopropylmalate = (2S)-2-isopropylmalate [RHEA:32287]
Step 3 of 4: 3-isopropylmalate dehydrogenase (EC 1.1.1.85). Genes: leuB (SAMN05444392_101855, A0A1M4U7Z6)
  (2R,3S)-3-isopropylmalate + NAD(+) = 4-methyl-2-oxopentanoate + CO2 + NADH [RHEA:32271]
Step 4 of 4: branched-chain-amino-acid transaminase (EC 2.6.1.42). Genes: ilvE (SAMN05444392_101620, A0A1M4TSG7)
  L-valine + 2-oxoglutarate = 3-methyl-2-oxobutanoate + L-glutamate [RHEA:24813]
  L-isoleucine + 2-oxoglutarate = (S)-3-methyl-2-oxopentanoate + L-glutamate [RHEA:24801]
  L-leucine + 2-oxoglutarate = 4-methyl-2-oxopentanoate + L-glutamate [RHEA:18321]
